Galactose metabolism in Nocardioides halotolerans DSM 19273
Subsystem of EMBL GEMs Nocardioides halotolerans DSM 19273, a genome-scale metabolic model of Nocardioides halotolerans DSM 19273. It holds 3 reactions.
The model file names no subsystems; reactions are grouped by the subsystem or pathway that their identifiers have in BiGG, VMH, KEGG or MetaCyc, so a group may be only a fragment of its pathway.

- Alpha-D-Galactose 1-phosphate + H+ + UTP ⇌ Diphosphate + UDPgalactose in the cytosol. Galactose 1 phosphate uridylyltransferase (EC 2.7.7.64), no gene assigned.
- H2O + Tryptophanyl-beta-D-glucuronide → D-Glucuronate + H+ + L-Tryptophan in the cytosol. Beta-glucuronidase (tryptophanyl), no gene assigned.
- L-Tryptophan + UDP-D-glucuronate ⇌ UDP + Tryptophanyl-beta-D-glucuronide in the cytosol. Glucuronosyltransferase (tryptophanyl), no gene assigned.